1-deoxy-D-xylulose 5-phosphate biosynthesis in Hymenobacter perfusus

Class: Metabolic intermediate biosynthesis. Proteins placed by automatic annotation (unreviewed entries).

Sub-pathway: 1-deoxy-D-xylulose 5-phosphate from D-glyceraldehyde 3-phosphate and pyruvate
Step 1 of 1: 1-deoxy-D-xylulose-5-phosphate synthase (EC 2.2.1.7). Genes: dxs (EI293_03055, A0A3R9N1W6)
  D-glyceraldehyde 3-phosphate + pyruvate + H(+) = 1-deoxy-D-xylulose 5-phosphate + CO2 [RHEA:12605]
